Pathway: Oxidative phosphorylation - Brevibacillus choshinensis
KEGG pathway bchs00190
Organism: Brevibacillus choshinensis (Prokaryotes > Bacteria > Bacilli > Brevibacillus)
The steps and any description are KEGG's general ones. This genome's genes are matched to them by orthology.
Only part of this genome's gene assignments is listed here.
Class: Metabolism > Energy metabolism

[Reactions]
  Succinate + Quinone => Fumarate + Hydroquinone. Quinone + Succinate <=> Hydroquinone + Fumarate (R02164, EC 1.3.5.1). Catalysed by succinate dehydrogenase flavoprotein subunit: sdhA (JNE38_07830), sdhA (JNE38_09270); succinate dehydrogenase iron-sulfur subunit: sdhB (JNE38_07835), sdhB (JNE38_09275); succinate dehydrogenase cytochrome b subunit: JNE38_09265.
  Ubiquinone + NADH + H+ => Ubiquinol + NAD+. Ubiquinone + NADH + H+ + 4 H+ <=> Ubiquinol + NAD+ + 4 H+ (R11945, EC 7.1.1.2). Catalysed by NADH-quinone oxidoreductase subunit A: JNE38_28710; NADH-quinone oxidoreductase subunit B: JNE38_28705; NADH-quinone oxidoreductase subunit C: JNE38_28700; NADH-quinone oxidoreductase subunit D: JNE38_28695; NADH-quinone oxidoreductase subunit H: nuoH (JNE38_28690); NADH-quinone oxidoreductase subunit I: nuoI (JNE38_28685); NADH-quinone oxidoreductase subunit J: JNE38_28680; NADH-quinone oxidoreductase subunit K: nuoK (JNE38_28675); NADH-quinone oxidoreductase subunit L: nuoL (JNE38_28670); NADH-quinone oxidoreductase subunit M: JNE38_28665; NADH-quinone oxidoreductase subunit N: nuoN (JNE38_28660).

[Other genes on the map]
  JNE38_02100: cytochrome ubiquinol oxidase subunit I [K00425; EC 7.1.1.7]
  JNE38_02095: cytochrome d ubiquinol oxidase subunit II [K00426; EC 7.1.1.7]
  JNE38_05875: RNA degradosome polyphosphate kinase [K00937; EC 2.7.4.1]
  atpB (JNE38_28755): F-type H+-transporting ATPase subunit a [K02108]
  atpF (JNE38_28745): F-type H+-transporting ATPase subunit b [K02109]
  atpE (JNE38_28750): F-type H+-transporting ATPase subunit c [K02110]
  JNE38_28735: F0F1 ATP synthase subunit alpha [K02111; EC 7.1.2.2, 7.2.2.1]
  atpD (JNE38_28725): F0F1 ATP synthase subunit beta [K02112; EC 7.1.2.2, 7.2.2.1]
  JNE38_28740: F0F1 ATP synthase subunit delta [K02113]
  cyoE (JNE38_26995): protoheme IX farnesyltransferase [K02257; EC 2.5.1.141]
  JNE38_26990: heme A synthase [K02259; EC 1.17.99.9]
  JNE38_02330: b(o/a)3-type cytochrome-c oxidase subunit 1 [K02274; EC 7.1.1.9]
  ctaD (JNE38_27140): cytochrome c oxidase subunit I [K02274; EC 7.1.1.9]
  JNE38_02325: cytochrome c oxidase subunit II [K02275; EC 7.1.1.9]
  JNE38_25670: cupredoxin domain-containing protein [K02275; EC 7.1.1.9]
  coxB (JNE38_27145): cytochrome c oxidase subunit II [K02275; EC 7.1.1.9]
  JNE38_27135: cytochrome (ubi)quinol oxidase subunit III [K02276; EC 7.1.1.9]
  JNE38_27130: cytochrome C oxidase subunit IV family protein [K02277; EC 7.1.1.9]
  cyoC (JNE38_06440): cytochrome o ubiquinol oxidase subunit III [K02299]
  cyoD (JNE38_06445): cytochrome o ubiquinol oxidase subunit IV [K02300]
  cyoA (JNE38_06430): ubiquinol oxidase subunit II [K02826; EC 7.1.1.5]
  JNE38_06435: cbb3-type cytochrome c oxidase subunit I [K02827; EC 7.1.1.5]
  JNE38_09950: NAD(P)/FAD-dependent oxidoreductase [K03885; EC 1.6.5.9]
  JNE38_15215: FAD-dependent oxidoreductase [K03885; EC 1.6.5.9]
  JNE38_25640: NAD(P)/FAD-dependent oxidoreductase [K03885; EC 1.6.5.9]
  JNE38_25735: NAD(P)/FAD-dependent oxidoreductase [K03885; EC 1.6.5.9]
  JNE38_27370: FAD-dependent oxidoreductase [K03885; EC 1.6.5.9]
  JNE38_12880: ubiquinol-cytochrome c reductase iron-sulfur subunit [K03886; EC 7.1.1.8]
  JNE38_12885: cytochrome b6 [K03887; EC 7.1.1.8]
  JNE38_12890: c-type cytochrome [K03888; EC 7.1.1.8]
  JNE38_29285: HAD-IA family hydrolase [K06019; EC 3.6.1.1]
  JNE38_20085: manganese-dependent inorganic pyrophosphatase [K15986; EC 3.6.1.1]

[Modules complete in this genome]
  Cytochrome bc1 complex respiratory unit (M00151)
  Cytochrome c oxidase, prokaryotes (M00155)
  F-type ATPase, prokaryotes and chloroplasts (M00157)
